MapMan bin: Protein homeostasis > autophagy > phagophore expansion > ATG12-ATG5-ATG16 conjugation system > regulatory factor (ATG16)
Species: Citrus clementina
Database: MapMan bin assignment (PLAZA 5.0)
Identifier: 19.3.3.3.3
Parent bin: Protein homeostasis > autophagy > phagophore expansion > ATG12-ATG5-ATG16 conjugation system

Genes assigned to this bin (1):
- LOC18047591 (autophagy-related protein 16)
